Organism: Capsella grandiflora
Source: PlantRegMap
Method: promoter motif matches that lie in conserved elements or pass the FunTFBS conservation filter

Targets with a functional binding site (FunTFBS) (14):
Cagra.0026s0027, Cagra.0026s0028, Cagra.0062s0039, Cagra.0779s0014, Cagra.0926s0055, Cagra.10840s0019, Cagra.1317s0051, Cagra.1707s0011, Cagra.2098s0009, Cagra.2197s0019, Cagra.2197s0021, Cagra.2310s0010, Cagra.2460s0003, Cagra.7035s0004

Targets with a motif in a conserved element (147):
Cagra.0007s0073 Cagra.0050s0082 Cagra.0050s0103 Cagra.0069s0003 Cagra.0096s0066 Cagra.0114s0039 Cagra.0134s0009 Cagra.0179s0038 Cagra.0202s0047 Cagra.0210s0005 Cagra.0228s0026 Cagra.0239s0037 Cagra.0248s0019 Cagra.0248s0129 Cagra.0259s0012 Cagra.0259s0014 Cagra.0268s0021 Cagra.0268s0022 Cagra.0380s0009 Cagra.0380s0032 Cagra.0402s0061 Cagra.0493s0010 Cagra.0495s0065 Cagra.0562s0039 Cagra.0567s0023
Cagra.0570s0026 Cagra.0578s0082 Cagra.0605s0067 Cagra.0605s0079 Cagra.0650s0003 Cagra.0666s0006 Cagra.0698s0030 Cagra.0799s0039 Cagra.0805s0014 Cagra.0834s0040 Cagra.0844s0031 Cagra.0860s0025 Cagra.0876s0034 Cagra.0914s0003 Cagra.0914s0004 Cagra.0917s0070 Cagra.0922s0007 Cagra.0925s0041 Cagra.0925s0065 Cagra.0946s0023 Cagra.1013s0047 Cagra.10427s0006 Cagra.1043s0033 Cagra.10445s0016 Cagra.1078s0003
Cagra.1085s0005 Cagra.11546s0011 Cagra.1189s0033 Cagra.12117s0003 Cagra.12206s0012 Cagra.1310s0016 Cagra.1317s0002 Cagra.1317s0034 Cagra.1360s0006 Cagra.1365s0096 Cagra.1398s0043 Cagra.1415s0008 Cagra.1427s0010 Cagra.14503s0004 Cagra.1451s0002 Cagra.1508s0173 Cagra.1508s0174 Cagra.1535s0007 Cagra.1561s0046 Cagra.1561s0047 Cagra.1561s0065 Cagra.1569s0002 Cagra.1619s0009 Cagra.16219s0001 Cagra.1629s0040
Cagra.1632s0018 Cagra.1671s0098 Cagra.1671s0206 Cagra.1671s0207 Cagra.1671s0409 Cagra.1695s0031 Cagra.1696s0037 Cagra.1704s0003 Cagra.1725s0141 Cagra.1744s0020 Cagra.1757s0015 Cagra.1917s0014 Cagra.1968s0049 Cagra.2097s0021 Cagra.2197s0020 Cagra.2236s0009 Cagra.2238s0096 Cagra.2281s0014 Cagra.2350s0082 Cagra.2495s0017 Cagra.2564s0013 Cagra.2625s0013 Cagra.2692s0018 Cagra.2704s0001 Cagra.27134s0001
Cagra.2882s0006 Cagra.2991s0056 Cagra.3025s0002 Cagra.3325s0008 Cagra.3346s0024 Cagra.3356s0045 Cagra.3356s0069 Cagra.3356s0072 Cagra.3359s0004 Cagra.3467s0040 Cagra.3501s0072 Cagra.3501s0158 Cagra.3706s0008 Cagra.3745s0024 Cagra.3807s0010 Cagra.4006s0024 Cagra.4091s0031 Cagra.4290s0021 Cagra.4395s0007 Cagra.4395s0020 Cagra.4395s0055 Cagra.4395s0162 Cagra.4396s0064 Cagra.4408s0003 Cagra.4553s0006
Cagra.4669s0004 Cagra.5249s0003 Cagra.5249s0004 Cagra.5414s0061 Cagra.5647s0036 Cagra.5647s0048 Cagra.5650s0006 Cagra.6054s0006 Cagra.6160s0032 Cagra.6165s0002 Cagra.6165s0003 Cagra.6254s0044 Cagra.6254s0046 Cagra.6400s0003 Cagra.6624s0037 Cagra.6692s0007 Cagra.7393s0004 Cagra.7520s0003 Cagra.7717s0005 Cagra.8407s0003 Cagra.8436s0004 Cagra.8967s0002

Regulon: Cagra.3392s0001 targets
